EMBL GEMs Algoriphagus terrigena DSM 22685: Valine, leucine, and isoleucine metabolism
Organism: Algoriphagus terrigena DSM 22685
19 reactions and 16 genes.
The model file names no subsystems; reactions are grouped by the subsystem or pathway that their identifiers have in BiGG, VMH, KEGG or MetaCyc, so a group may be only a fragment of its pathway.

- H2O + (S)-3-Hydroxyisobutyryl-CoA → CoA + H+ + 3-Hydroxy-2-methylpropanoate in the cytosol. 3-hydroxyisobutyryl-CoA hydrolase (EC 3.1.2.4), no gene assigned.
- H+ + 2 Pyruvate → (S)-2-Acetolactate + CO2 in the cytosol. Acetolactate synthase (EC 2.2.1.6), encoded by WP_026966353.1 and WP_035455134.1.
- (R)-2,3-Dihydroxy-3-methylbutanoate + NADP+ ⇌ (S)-2-Acetolactate + H+ + NADPH in the cytosol. Ketol-acid reductoisomerase (2,3-dihydroxy-3-methylbutanoate) (EC 1.1.1.86), no gene assigned.
- O2 + 2 Isobutyryl-CoA → 2 H2O + 2 2-Methylprop-2-enoyl-CoA in the cytosol. Acyl CoA dehydrogenase  isobutyryl CoA (EC 1.3.99.2), encoded by WP_026967270.1 or WP_026967437.1.
- (R)-2,3-Dihydroxy-3-methylbutanoate → 3-Methyl-2-oxobutanoate + H2O in the cytosol. Dihydroxy-acid dehydratase (2,3-dihydroxy-3-methylbutanoate) (EC 4.2.1.9), encoded by WP_026966295.1 or WP_035455080.1.
- 3-Methyl-2-oxobutanoate + Acetyl-CoA + H2O → 3-Carboxy-3-hydroxy-4-methylpentanoate + CoA + H+ in the cytosol. 2-isopropylmalate synthase (EC 2.3.3.13), encoded by WP_026966348.1 or WP_026966351.1.
- 2-Isopropylmaleate + H2O ⇌ 3-Carboxy-3-hydroxy-4-methylpentanoate in the cytosol. 2-isopropylmalate hydratase (EC 4.2.1.33), encoded by WP_026966350.1 or (WP_026966349.1 and WP_026966350.1).
- H2O + NAD+ + L-Valine ⇌ 3-Methyl-2-oxobutanoate + H+ + NADH + Ammonium in the cytosol. Valine dehydrogenase (EC 1.4.1.23, 1.4.1.9), encoded by WP_026968865.1.
- 2-Oxoglutarate + L-Valine ⇌ 3-Methyl-2-oxobutanoate + L-Glutamate in the cytosol. Valine transaminase (EC 2.6.1.6), encoded by WP_026969257.1 or WP_026970052.1 or WP_084454640.1.
- 2-Oxoglutarate + L-Isoleucine ⇌ (S)-3-Methyl-2-oxopentanoate + L-Glutamate in the cytosol. Isoleucine transaminase (EC 2.6.1.42), encoded by WP_026969257.1 or WP_026970052.1 or WP_084454640.1.
- 2-Oxoglutarate + L-Leucine ⇌ 4-Methyl-2-oxopentanoate + L-Glutamate in the cytosol. Leucine transaminase (EC 2.6.1.67), encoded by WP_026969257.1 or WP_026970052.1 or WP_084454640.1.
- H2O + L-Leucine + NAD+ ⇌ 4-Methyl-2-oxopentanoate + H+ + NADH + Ammonium in the cytosol. L leucine dehydrogenase (EC 1.4.1.9), encoded by WP_026968865.1.
- 3-Carboxy-2-hydroxy-4-methylpentanoate + NAD+ → 3-Carboxy-4-methyl-2-oxopentanoate + H+ + NADH in the cytosol. 3-isopropylmalate dehydrogenase (EC 1.1.1.85), encoded by WP_026966347.1.
- 3-Carboxy-4-methyl-2-oxopentanoate + H+ → 4-Methyl-2-oxopentanoate + CO2 in the cytosol. 2-Oxo-4-methyl-3-carboxypentanoate decarboxylation (EC 1.1.1.85), encoded by WP_026966347.1 (can also be spontaneous).
- 3-Carboxy-2-hydroxy-4-methylpentanoate ⇌ 2-Isopropylmaleate + H2O in the cytosol. 3-isopropylmalate dehydratase (EC 4.2.1.33), encoded by WP_026966350.1 or (WP_026966349.1 and WP_026966350.1).
- L-Threonine → 2-Oxobutanoate + Ammonium in the cytosol. L-threonine deaminase (EC 4.3.1.19), encoded by WP_026966655.1.
- 2-Oxobutanoate + H+ + Pyruvate → (S)-2-Aceto-2-hydroxybutanoate + CO2 in the cytosol. 2-aceto-2-hydroxybutanoate synthase (EC 2.2.1.6), encoded by WP_026966353.1 and WP_035455134.1.
- (S)-2-Aceto-2-hydroxybutanoate + H+ + NADPH ⇌ (R)-2,3-Dihydroxy-3-methylpentanoate + NADP+ in the cytosol. Ketol-acid reductoisomerase (2-Acetolactate) (EC 1.1.1.86), no gene assigned.
- (R)-2,3-Dihydroxy-3-methylpentanoate → (S)-3-Methyl-2-oxopentanoate + H2O in the cytosol. Dihydroxy-acid dehydratase (2,3-dihydroxy-3-methylpentanoate) (EC 4.2.1.9), encoded by WP_026966295.1 or WP_035455080.1.

Genes: WP_026966353.1, WP_035455134.1, WP_026967270.1, WP_026967437.1, WP_026966295.1, WP_035455080.1, WP_026969257.1, WP_026970052.1, WP_084454640.1, WP_026966347.1, WP_026966350.1, WP_026966349.1, WP_026966348.1, WP_026966351.1, WP_026968865.1, WP_026966655.1